Pathway: Homologous recombination - Brevundimonas fontaquae
KEGG pathway bfq03440
Organism: Brevundimonas fontaquae (Prokaryotes > Bacteria > Alphaproteobacteria > Brevundimonas)
Genes are placed on KEGG's reference pathway by orthology. The organism may not use every step.
Only part of this genome's gene assignments is listed here.
Class: Genetic Information Processing > Replication and repair

[Genes]
  pnp (JX001_02110): polyribonucleotide nucleotidyltransferase [K00962; EC 2.7.7.8]
  ruvC (JX001_15775): crossover junction endodeoxyribonuclease RuvC [K01159; EC 3.1.21.10]
  polA (JX001_01630): DNA polymerase I [K02335; EC 2.7.7.7]
  dnaE (JX001_09730): DNA polymerase III subunit alpha [K02337; EC 2.7.7.7]
  JX001_11750: DNA polymerase III subunit chi [K02339; EC 2.7.7.7]
  dnaQ (JX001_01820): DNA polymerase III subunit epsilon [K02342; EC 2.7.7.7]
  ruvB (JX001_15765): holliday junction DNA helicase RuvB [K03551; EC 5.6.2.4]
  recA (JX001_03600): recombination protein RecA [K03553]
  recO (JX001_10360): DNA repair protein RecO (recombination protein O) [K03584]
  recF (JX001_00015): DNA replication and repair protein RecF [K03629]
  recN (JX001_07185): DNA repair protein RecN (Recombination protein N) [K03631]
  recQ (JX001_00790): ATP-dependent DNA helicase RecQ [K03654; EC 5.6.2.4]
  recG (JX001_10840): ATP-dependent DNA helicase RecG [K03655; EC 5.6.2.4]
  recR (JX001_00240): recombination protein RecR [K06187]
  recJ (JX001_10135): single-stranded-DNA-specific exonuclease [K07462; EC 3.1.-.-]
  addA (JX001_04540): ATP-dependent helicase/nuclease subunit A [K16898; EC 5.6.2.4, 3.1.-.-]
  addB (JX001_04545): ATP-dependent helicase/nuclease subunit B [K16899; EC 5.6.2.4, 3.1.-.-]
